Pathway: Ether lipid metabolism - Rhodanobacter denitrificans
KEGG pathway rhd00565
Organism: Rhodanobacter denitrificans (Prokaryotes > Bacteria > other Gammaproteobacteria > Rhodanobacter)
The steps and any description are KEGG's general ones. This genome's genes are matched to them by orthology.
Class: Metabolism > Lipid metabolism

[Reactions]
  O-1-Alk-1-enyl-2-acyl-sn-glycero-3-phosphoethanolamine => 1-(1-Alkenyl)-sn-glycero-3-phosphoethanolamine. O-1-Alk-1-enyl-2-acyl-sn-glycero-3-phosphoethanolamine + H2O <=> 1-(1-Alkenyl)-sn-glycero-3-phosphoethanolamine + Carboxylate (R07379, EC 3.1.1.4). Catalysed by phospholipase A1/A2: R2APBS1_2671.
  1-Radyl-2-acyl-sn-glycero-3-phosphocholine => 1-Organyl-2-lyso-sn-glycero-3-phosphocholine. 1-Radyl-2-acyl-sn-glycero-3-phosphocholine + H2O <=> 1-Organyl-2-lyso-sn-glycero-3-phosphocholine + Carboxylate (R07387, EC 3.1.1.4). Catalysed by phospholipase A1/A2: R2APBS1_2671.
  Acylglycerone phosphate => O-Alkylglycerone phosphate. Acylglycerone phosphate + Long-chain alcohol <=> O-Alkylglycerone phosphate + Long-chain acid anion (R04311, EC 2.5.1.26). Catalysed by alkyldihydroxyacetonephosphate synthase: R2APBS1_2539.
